Organism: Dioscorea dumetorum
Source: MapMan bin assignment (PLAZA 5.0)

Genes assigned to this bin (45):
DDU298G0005, DDU681G0081, DDU298G0008, DDU739G0422, DDU272G0232, DDU556G0341, DDU470G0030, DDU269G0022, DDU167G0011, DDU739G0445, DDU254G0011, DDU269G0025, DDU739G0053, DDU207G0011, DDU470G0022, DDU105G0009, DDU269G0024, DDU059G0214, DDU269G0006, DDU556G1237, DDU556G1225, DDU739G0021, DDU739G0073, DDU167G0004, DDU269G0017,
DDU739G0071, DDU453G0010, DDU298G0010, DDU102G0218, DDU470G0021, DDU274G0291, DDU739G0254, DDU209G0001, DDU150G0017, DDU733G0010, DDU269G0005, DDU269G0009, DDU739G0209, DDU739G0272, DDU512G0288, DDU027G0081, DDU269G0023, DDU734G0020, DDU556G0676, DDU739G0322

MapMan bin: Enzyme classification > EC_1 oxidoreductases > EC_1.3 oxidoreductase acting on CH-CH group of donor
Identifier: 50.1.3
Parent bin: Enzyme classification > EC_1 oxidoreductases
